Propanoyl-CoA degradation in Paenirhizobium daejeonense

Class: Metabolic intermediate metabolism. Proteins placed by automatic annotation (unreviewed entries).

Sub-pathway: succinyl-CoA from propanoyl-CoA
Step 1 of 3: propionyl-CoA carboxylase (EC 6.4.1.3). Genes: G6N76_22520 (A0A6M1RXA1)
  propanoyl-CoA + hydrogencarbonate + ATP = (S)-methylmalonyl-CoA + ADP + phosphate + H(+) [RHEA:23720]
